Organism: Helicobacter bilis ATCC 43879. Proteins placed by automatic annotation (unreviewed entries).

Sub-pathway: FAD from FMN
Step 1 of 1: FAD synthase (EC 2.7.7.2); riboflavin kinase (EC 2.7.1.26). Genes: HRAG_00584 (C3XET8)
  FMN + ATP + H(+) = FAD + diphosphate [RHEA:17237]
  riboflavin + ATP = FMN + ADP + H(+) [RHEA:14357]

Pathway: FAD biosynthesis (cofactor biosynthesis) in Helicobacter bilis ATCC 43879.
